Pathway: Biosynthesis of various plant secondary metabolites - Rhodocyclaceae bacterium Thauera-like
KEGG pathway rbh00999
Organism: Rhodocyclaceae bacterium Thauera-like (Prokaryotes > Bacteria > Betaproteobacteria > unclassified Rhodocyclaceae)
Derived from the reference map by orthology, which does not show that the pathway is active here.
Class: Metabolism > Biosynthesis of other secondary metabolites

Reactions:
* L-Methionine => S-Adenosyl-L-methionine. Orthophosphate + Diphosphate + S-Adenosyl-L-methionine <=> ATP + L-Methionine + H2O (R00177, EC 2.5.1.6). Catalysed by S-adenosylmethionine synthetase: B4966_01695.
* 3-Dehydroshikimate => 3,5-Dehydroshikimate. 3-Dehydroshikimate + NADP+ <=> 3,5-Dehydroshikimate + NADPH + H+ (R12885, EC 1.1.1.25). Catalysed by shikimate dehydrogenase: B4966_13035.
